Lipid metabolism > sphingolipid biosynthesis > serine C-palmitoyltransferase complex > catalytic subunit LCB1
Carica papaya, MapMan bin assignment (PLAZA 5.0)

Identifier: 5.4.1.1
Parent bin: Lipid metabolism > sphingolipid biosynthesis > serine C-palmitoyltransferase complex

Genes assigned to this bin (1):
- Cpa.g.sc7.66
